Pathway: Endocytosis - Oncorhynchus tshawytscha (Chinook salmon) (part 2 of 2)
KEGG pathway otw04144
Organism: Oncorhynchus tshawytscha (Chinook salmon) (Eukaryotes > Animals > Fishes > other Teleostei)
Genes are placed on KEGG's reference pathway by orthology. The organism may not use every step.

[Genes]
- 112249194: E3 ubiquitin-protein ligase NEDD4-like isoform X1 [K10591; EC 2.3.2.26]
- sh3gl3b (112218697): endophilin-A3b isoform X1 [K11247]
- 112226645: endophilin-A2-like isoform X1 [K11247]
- 112231651: endophilin-A1-like [K11247]
- sh3gl2a (112238560): SH3 domain containing GRB2 like 2a, endophilin A1 isoform X1 [K11247]
- 112238833: endophilin-A2-like [K11247]
- sh3gl3a (112240014): endophilin-A3a isoform X1 [K11247]
- 112241989: endophilin-A1 [K11247]
- 112250910: endophilin-A2 isoform X1 [K11247]
- 112260826: endophilin-A2 isoform X1 [K11247]
- sh3glb1a (112215522): endophilin-B1a [K11248]
- 112236639: AP-2 complex subunit alpha-2 isoform X1 [K11824]
- 112249277: AP-2 complex subunit alpha-2 isoform X1 [K11824]
- 112251578: AP-2 complex subunit alpha-2 isoform X1 [K11824]
- ap2a1 (112260595): AP-2 complex subunit alpha-2 isoform X1 [K11824]
- ap2b1 (112228515): AP-2 complex subunit beta [K11825]
- 112257929: AP-1 complex subunit beta-1 isoform X1 [K11825]
- 112236852: AP-2 complex subunit mu isoform X1 [K11826]
- ap2m1a (112244597): AP-2 complex subunit mu-A isoform X1 [K11826]
- 112260333: AP-2 complex subunit mu-A isoform X1 [K11826]
- 112265041: AP-2 complex subunit mu-B isoform X1 [K11826]
- ap2s1 (112265087): AP-2 complex subunit sigma isoform X1 [K11827]
- 112266679: AP-2 complex subunit sigma [K11827]
- usp8 (112239154): ubiquitin carboxyl-terminal hydrolase 8 [K11839; EC 3.4.19.12]
- 112237410: STAM-binding protein-like A [K11866; EC 3.4.19.12]
- 112215968: E3 ubiquitin-protein ligase NRDP1 [K11981; EC 2.3.2.27]
- 112216244: E3 ubiquitin-protein ligase NRDP1 [K11981; EC 2.3.2.27]
- 112221847: E3 ubiquitin-protein ligase NRDP1 [K11981; EC 2.3.2.27]
- 112254747: E3 ubiquitin-protein ligase NRDP1 isoform X4 [K11981; EC 2.3.2.27]
- hgs (112239743): LOW QUALITY PROTEIN: hepatocyte growth factor-regulated tyrosine kinase substrate [K12182]
- tsg101a (112218402): tumor susceptibility 101a [K12183]
- 112229463: vacuolar protein sorting-associated protein 28 homolog [K12184]
- 112264377: vacuolar protein sorting-associated protein 28 homolog [K12184]
- 112220226: vacuolar protein sorting-associated protein 37B [K12185]
- 112228507: vacuolar protein sorting-associated protein 37D [K12185]
- 112230868: vacuolar protein sorting-associated protein 37B [K12185]
- 112231836: vacuolar protein sorting-associated protein 37C [K12185]
- vps37ba (112248674): LOW QUALITY PROTEIN: VPS37B subunit of ESCRT-I a [K12185]
- vps37d (112257942): vacuolar protein sorting-associated protein 37D isoform X1 [K12185]
- 112261361: vacuolar protein sorting-associated protein 37C [K12185]
- vps37a (112262366): vacuolar protein sorting-associated protein 37A [K12185]
- 112262668: LOW QUALITY PROTEIN: vacuolar protein sorting-associated protein 37B-like [K12185]
- mvb12ba (112219977): multivesicular body subunit 12Ba isoform X1 [K12186]
- 112262974: multivesicular body subunit 12B [K12186]
- mvb12a (121846091): multivesicular body subunit 12A [K12186]
- snf8 (112223601): vacuolar-sorting protein SNF8 [K12188]
- vps25 (112224520): vacuolar protein-sorting-associated protein 25 [K12189]
- 112259974: vacuolar protein-sorting-associated protein 25-like [K12189]
- vps36 (112237830): vacuolar protein-sorting-associated protein 36 [K12190]
- 112223607: charged multivesicular body protein 2a [K12191]
- 112223968: charged multivesicular body protein 2a [K12191]
- 112225508: charged multivesicular body protein 2b [K12192]
- 112239858: charged multivesicular body protein 2b [K12192]
- 112242331: charged multivesicular body protein 2b [K12192]
- 121843641: charged multivesicular body protein 2b-like [K12192]
- chmp3 (112256746): charged multivesicular body protein 3 isoform X1 [K12193]
- 112261724: charged multivesicular body protein 3 [K12193]
- 112215819: charged multivesicular body protein 4c [K12194]
- 112222132: charged multivesicular body protein 4b [K12194]
- 112254104: charged multivesicular body protein 4b [K12194]
- 112266949: charged multivesicular body protein 4b [K12194]
- 112235942: charged multivesicular body protein 6 [K12195]
- chmp6b (112257713): charged multivesicular body protein 6 [K12195]
- 121845836: charged multivesicular body protein 6-like isoform X1 [K12195]
- 112218470: vacuolar protein sorting-associated protein 4A isoform X1 [K12196]
- 112226858: vacuolar protein sorting-associated protein 4B isoform X1 [K12196]
- 112244612: vacuolar protein sorting-associated protein 4B [K12196]
- 112250957: vacuolar protein sorting-associated protein 4B [K12196]
- vps4a (112252289): vacuolar protein sorting-associated protein 4A [K12196]
- 112260551: vacuolar protein sorting-associated protein 4B isoform X1 [K12196]
- 112218471: charged multivesicular body protein 1a [K12197]
- 112250226: charged multivesicular body protein 1b [K12197]
- chmp1a (112252291): charged multivesicular body protein 1a isoform X1 [K12197]
- 112257689: charged multivesicular body protein 1b [K12197]
- 112215664: charged multivesicular body protein 5 [K12198]
- 112217282: charged multivesicular body protein 5 [K12198]
- 112227961: charged multivesicular body protein 5 [K12198]
- 112217621: vacuolar protein sorting-associated protein VTA1 homolog isoform X2 [K12199]
- vta1 (112250185): vacuolar protein sorting-associated protein VTA1 homolog [K12199]
- 112238132: programmed cell death 6-interacting protein isoform X1 [K12200]
- pdcd6ip (112264483): programmed cell death 6-interacting protein isoform X1 [K12200]
- ehd2a (112231258): EH domain-containing protein 2 [K12469]
- ehd2b (112237031): EH domain-containing protein 2b [K12469]
- 112237563: EH domain-containing protein 2 isoform X1 [K12469]
- sh3kbp1 (112215421): SH3 domain-containing kinase-binding protein 1 isoform X2 [K12470]
- 112247514: SH3 domain-containing kinase-binding protein 1-like isoform X1 [K12470]
- epn3a (112240566): epsin-3 isoform X1 [K12471]
- 112240765: LOW QUALITY PROTEIN: epsin-1 [K12471]
- 112247698: epsin-1 isoform X1 [K12471]
- 112264844: epsin-1 isoform X1 [K12471]
- epn2 (121843491): epsin-2 [K12471]
- 121844451: epsin-3-like isoform X1 [K12471]
- 112227040: uncharacterized protein LOC112227040 isoform X1 [K12472]
- 112236585: epidermal growth factor receptor substrate 15-like 1 isoform X1 [K12472]
- 112247889: epidermal growth factor receptor substrate 15 isoform X1 [K12472]
- 112250786: epidermal growth factor receptor substrate 15-like 1 isoform X1 [K12472]
- eps15 (112251015): epidermal growth factor receptor substrate 15 isoform X1 [K12472]
- eps15l1a (112252191): epidermal growth factor receptor substrate 15-like 1 isoform X1 [K12472]
- 112260370: uncharacterized protein LOC112260370 isoform X1 [K12472]
- 112230198: low-density lipoprotein receptor-like [K12473]
- 112234511: low-density lipoprotein receptor [K12473]
- 112247004: low-density lipoprotein receptor [K12473]
- 112216751: uncharacterized protein LOC112216751 isoform X1 [K12474]
- si:dkey-71h2.2 (112217974): low density lipoprotein receptor adapter protein 1 isoform X1 [K12474]
- 112229396: low density lipoprotein receptor adapter protein 1-A [K12474]
- 112232734: uncharacterized protein LOC112232734 isoform X1 [K12474]
- ldlrap1a (112236879): low density lipoprotein receptor adapter protein 1a isoform X1 [K12474]
- 112249813: low density lipoprotein receptor adapter protein 1-like [K12474]
- 112256611: low density lipoprotein receptor adapter protein 1-B isoform X1 [K12474]
- si:dkey-19b23.8 (112259945): PTB domain-containing engulfment adapter protein 1 [K12474]
- 112261885: low density lipoprotein receptor adapter protein 1-B-like isoform X1 [K12474]
- 112219714: disabled homolog 2 isoform X1 [K12475]
- 112257417: disabled homolog 2 isoform X1 [K12475]
- 112217346: EH domain-containing protein 3 isoform X1 [K12476]
- 112250335: EH domain-containing protein 3 isoform X1 [K12476]
- ehd4 (112244964): EH domain-containing protein 4 [K12477]
- 112256828: EH domain-containing protein 4 [K12477]
- 112218997: early endosome antigen 1-like [K12478]
- eea1 (112232086): early endosome antigen 1 isoform X1 [K12478]
- 112229754: vacuolar protein sorting-associated protein 45 [K12479]
- 112264736: vacuolar protein sorting-associated protein 45 [K12479]
- 112228506: rab GTPase-binding effector protein 1 isoform X1 [K12480]
- 112257939: rab GTPase-binding effector protein 1-like isoform X3 [K12480]
- 112215734: rabenosyn-5 [K12481]
- 112222244: rabenosyn-5 isoform X1 [K12481]
- 112221187: RUN and FYVE domain-containing protein 1 isoform X1 [K12482]
- 112224669: RUN and FYVE domain-containing protein 2 isoform X1 [K12482]
- 112236934: RUN and FYVE domain-containing protein 1 isoform X1 [K12482]
- rufy2 (112257256): RUN and FYVE domain-containing protein 2 isoform X1 [K12482]
- 112221161: EH domain-containing protein 1 [K12483]
- 112228822: EH domain-containing protein 1 [K12483]
- ehd1b (112231321): EH domain-containing protein 1b [K12483]
- ehd1a (112255930): EH domain-containing protein 1 [K12483]
- 112219434: serine/arginine repetitive matrix protein 1 [K12484]
- 112221110: rab11 family-interacting protein 1-like [K12484]
- rab11fip5b (112246434): rab11 family-interacting protein 5 isoform X2 [K12484]
- rab11fip5a (112247365): rab11 family-interacting protein 5 isoform X3 [K12484]
- 112248478: uncharacterized protein LOC112248478 isoform X1 [K12484]
- 112252722: rab11 family-interacting protein 2 [K12484]
- 112252811: rab11 family-interacting protein 2 [K12484]
- 112257592: titin homolog isoform X1 [K12484]
- rab11fip1a (112262920): uncharacterized protein rab11fip1a isoform X1 [K12484]
- rab11fip3 (112223711): rab11 family-interacting protein 3 isoform X1 [K12485]
- 112224166: uncharacterized protein LOC112224166 isoform X1 [K12485]
- rab11fip4a (112230306): rab11 family-interacting protein 4A isoform X1 [K12485]
- 112264351: rab11 family-interacting protein 4A-like isoform X1 [K12485]
- 121844135: rab11 family-interacting protein 4A-like isoform X1 [K12485]
- 112234934: stromal membrane-associated protein 1 [K12486]
- 112236552: stromal membrane-associated protein 1 [K12486]
- 112239058: stromal membrane-associated protein 2-like isoform X1 [K12486]
- smap1 (112253041): stromal membrane-associated protein 1 isoform X1 [K12486]
- 121841528: stromal membrane-associated protein 2-like [K12486]
- 112219474: ARF GTPase-activating protein GIT2 isoform X1 [K12487]
- git2a (112248248): ARF GTPase-activating protein GIT2a isoform X1 [K12487]
- 112257548: ARF GTPase-activating protein GIT2 isoform X1 [K12487]
- 112263279: ARF GTPase-activating protein GIT2 isoform X1 [K12487]
- 112215684: arf-GAP with SH3 domain, ANK repeat and PH domain-containing protein 1 isoform X1 [K12488]
- asap2b (112217451): arf-GAP with SH3 domain, ANK repeat and PH domain-containing protein 2 isoform X1 [K12488]
- 112227945: LOW QUALITY PROTEIN: arf-GAP with SH3 domain, ANK repeat and PH domain-containing protein 1 [K12488]
- 112249844: arf-GAP with SH3 domain, ANK repeat and PH domain-containing protein 2-like [K12488]
- unm_sa1614 (112255224): arf-GAP with SH3 domain, ANK repeat and PH domain-containing protein 1 [K12488]
- asap3 (112256452): arf-GAP with SH3 domain, ANK repeat and PH domain-containing protein 3 isoform X1 [K12488]
- asap2a (112256505): arf-GAP with SH3 domain, ANK repeat and PH domain-containing protein 2a isoform X1 [K12488]
- 112262212: arf-GAP with SH3 domain, ANK repeat and PH domain-containing protein 2-like [K12488]
- 112262221: arf-GAP with SH3 domain, ANK repeat and PH domain-containing protein 3-like isoform X1 [K12488]
- 112216284: arf-GAP with coiled-coil, ANK repeat and PH domain-containing protein 3 [K12489]
- 112221805: arf-GAP with coiled-coil, ANK repeat and PH domain-containing protein 3 isoform X1 [K12489]
- 112232754: arf-GAP with coiled-coil, ANK repeat and PH domain-containing protein 1 [K12489]
- acap2b (112235965): arf-GAP with coiled-coil, ANK repeat and PH domain-containing protein 2 isoform X1 [K12489]
- 112251982: arf-GAP with coiled-coil, ANK repeat and PH domain-containing protein 2 isoform X1 [K12489]
- 112255372: arf-GAP with coiled-coil, ANK repeat and PH domain-containing protein 3 isoform X1 [K12489]
- acap1 (112259960): arf-GAP with coiled-coil, ANK repeat and PH domain-containing protein 1 isoform X1 [K12489]
- zgc:162872 (112265007): BAR_ACAPs and ArfGap_ACAP domain-containing protein isoform X1 [K12489]
- arap3 (112239485): arf-GAP with Rho-GAP domain, ANK repeat and PH domain-containing protein 3 isoform X1 [K12490]
- 112255862: arf-GAP with Rho-GAP domain, ANK repeat and PH domain-containing protein 3 [K12490]
- 112226803: arf-GAP with GTPase, ANK repeat and PH domain-containing protein 3 isoform X1 [K12491]
- agap1 (112238302): arf-GAP with GTPase, ANK repeat and PH domain-containing protein 1 [K12491]
- 112260627: arf-GAP with GTPase, ANK repeat and PH domain-containing protein 3 isoform X1 [K12491]
- 112215749: ADP-ribosylation factor GTPase-activating protein 1 isoform X1 [K12492]
- 112254759: ADP-ribosylation factor GTPase-activating protein 1 isoform X1 [K12492]
- 112217108: LOW QUALITY PROTEIN: ADP-ribosylation factor GTPase-activating protein 3 [K12493]
- arfgap2 (112249400): ADP-ribosylation factor GTPase-activating protein 2 isoform X1 [K12493]
- 112267809: ADP-ribosylation factor GTPase-activating protein 3 isoform X1 [K12493]
- 112219723: PH and SEC7 domain-containing protein 4 isoform X1 [K12494]
- psd3l (112220131): PH and SEC7 domain-containing protein 3 isoform X1 [K12494]
- psd2 (112220555): PH and SEC7 domain-containing protein 2 isoform X1 [K12494]
- 112223623: uncharacterized protein LOC112223623 isoform X1 [K12494]
- 112224127: PH and SEC7 domain-containing protein 1-like isoform X1 [K12494]
- 112224748: uncharacterized protein LOC112224748 isoform X1 [K12494]
- 112230977: PH and SEC7 domain-containing protein 4 isoform X1 [K12494]
- psda (112252916): uncharacterized protein psda isoform X1 [K12494]
- 112253641: PH and SEC7 domain-containing protein 1 isoform X2 [K12494]
- 112257023: PH and SEC7 domain-containing protein 2-like [K12494]
- 112215760: IQ motif and SEC7 domain-containing protein 1 isoform X1 [K12495]
- 112216189: LOW QUALITY PROTEIN: IQ motif and SEC7 domain-containing protein 1 [K12495]
- 112218975: IQ motif and SEC7 domain-containing protein 3 [K12495]
- 112222218: IQ motif and SEC7 domain-containing protein 1-like isoform X1 [K12495]
- 112235441: IQ motif and SEC7 domain-containing protein 1-like isoform X1 [K12495]
- 112237209: LOW QUALITY PROTEIN: IQ motif and SEC7 domain-containing protein 1-like [K12495]
- iqsec3a (112239237): IQ motif and SEC7 domain-containing protein 3 isoform X1 [K12495]
- 112245127: LOW QUALITY PROTEIN: IQ motif and SEC7 domain-containing protein 3-like [K12495]
- 112247156: IQ motif and SEC7 domain-containing protein 1 isoform X1 [K12495]
- 112224895: myc box-dependent-interacting protein 1 [K12562]
- bin1a (112237912): myc box-dependent-interacting protein 1 isoform X1 [K12562]
- bin1b (112238880): myc box-dependent-interacting protein 1b isoform X1 [K12562]
- amph (112260128): amphiphysin isoform X1 [K12562]
- cav2 (112218853): caveolin-2 [K12958]
- 112223176: caveolin-2 [K12958]
- 112252652: caveolin-2 [K12958]
- 112254822: caveolin-2 isoform X1 [K12958]
- 112255282: caveolin-2-like [K12958]
- 112262828: caveolin-2-like [K12958]
- 112215023: caveolin-3 [K12959]
- cav3 (112217080): caveolin-3 [K12959]
- 112254824: caveolin-3 [K12959]
- 112255496: caveolin-3 [K12959]
- nedd4l (112259495): E3 ubiquitin-protein ligase NEDD4-like isoform X1 [K13305; EC 2.3.2.26]
- folr (112267302): folate receptor [K13649]
- pip5kl1 (112220090): phosphatidylinositol 4-phosphate 5-kinase-like protein 1 isoform X1 [K13712; EC 2.7.1.68]
- 112230754: phosphatidylinositol 4-phosphate 5-kinase-like protein 1 isoform X1 [K13712; EC 2.7.1.68]
- 112248332: phosphatidylinositol 4-phosphate 5-kinase-like protein 1 isoform X1 [K13712; EC 2.7.1.68]
- 112263072: phosphatidylinositol 4-phosphate 5-kinase-like protein 1 isoform X1 [K13712; EC 2.7.1.68]
- 112248455: charged multivesicular body protein 7 [K15053]
- 112262940: charged multivesicular body protein 7 [K15053]
- 112214597: actin-related protein 2 isoform X1 [K17260]
- 112230378: actin-related protein 2-A [K17260]
- 112253209: actin-related protein 2-A isoform X1 [K17260]
- 112259863: actin-related protein 2 [K17260]
- actr2a (112265339): actin-related protein 2-A [K17260]
- 112216339: arf-GAP with GTPase, ANK repeat and PH domain-containing protein 2 [K17848]
- agap2 (112221743): arf-GAP with GTPase, ANK repeat and PH domain-containing protein 2 isoform X1 [K17848]
- 112254691: arf-GAP with GTPase, ANK repeat and PH domain-containing protein 1 isoform X1 [K17848]
- snx1a (112218311): sorting nexin-1a isoform X1 [K17917]
- 112248088: sorting nexin-1-like [K17917]
- snx2 (112248946): sorting nexin-2 isoform X1 [K17917]
- snx3 (112217800): sorting nexin-3 [K17918]
- 112220916: sorting nexin-12 isoform X1 [K17918]
- 112228964: sorting nexin-12 isoform X1 [K17918]
- 112231156: sorting nexin-12 isoform X1 [K17918]
- 112233617: sorting nexin-3-like isoform X1 [K17918]
- 112256218: sorting nexin-12 isoform X1 [K17918]
- 112225564: sorting nexin-4 isoform X1 [K17919]
- snx4 (112239019): sorting nexin-4 isoform X1 [K17919]
- 112253629: sorting nexin-4-like [K17919]
- 112224703: sorting nexin-5 [K17920]
- si:dkey-28n18.9 (112254666): sorting nexin-6 [K17920]
- 112256843: sorting nexin-6 [K17920]
- snx5 (112261126): sorting nexin-5 [K17920]
- 112261604: sorting nexin-6-like [K17920]
- arap1a (112228667): arf-GAP with Rho-GAP domain, ANK repeat and PH domain-containing protein 1 isoform X1 [K18439]
- 112229047: arf-GAP with Rho-GAP domain, ANK repeat and PH domain-containing protein 1 isoform X1 [K18439]
- 112231131: arf-GAP with Rho-GAP domain, ANK repeat and PH domain-containing protein 1 [K18439]
- 112236748: arf-GAP with Rho-GAP domain, ANK repeat and PH domain-containing protein 1 [K18439]
- 112247029: arf-GAP with Rho-GAP domain, ANK repeat and PH domain-containing protein 1 isoform X1 [K18439]
- 112259103: arf-GAP with Rho-GAP domain, ANK repeat and PH domain-containing protein 1 isoform X1 [K18439]
- arap2 (112214899): arf-GAP with Rho-GAP domain, ANK repeat and PH domain-containing protein 2 isoform X1 [K18440]
- 112222713: cytohesin-2 isoform X1 [K18441]
- 112224461: cytohesin-3 [K18441]
- cyth1b (112229878): cytohesin-1 isoform X1 [K18441]
- 112234098: cytohesin-3-like [K18441]
- 112234868: cytohesin-2 isoform X1 [K18441]
- cyth1a (112239376): cytohesin-1a isoform X1 [K18441]
- 112240484: cytohesin-4-like isoform X1 [K18441]
- cyth3b (112243768): cytohesin-3 [K18441]
- 112257405: cytohesin-1-like isoform X1 [K18441]
- 112258951: cytohesin-3 isoform X1 [K18441]
- 112259494: cytohesin-3-like isoform X1 [K18441]
- 112215999: brefeldin A-inhibited guanine nucleotide-exchange protein 2 isoform X1 [K18442]
- 112216481: brefeldin A-inhibited guanine nucleotide-exchange protein 1-like isoform X1 [K18442]
- 112221348: brefeldin A-inhibited guanine nucleotide-exchange protein 2-like isoform X1 [K18442]
- 112226976: brefeldin A-inhibited guanine nucleotide-exchange protein 1 [K18442]
- 112233603: brefeldin A-inhibited guanine nucleotide-exchange protein 1 isoform X1 [K18442]
- 112253524: LOW QUALITY PROTEIN: Golgi-specific brefeldin A-resistance guanine nucleotide exchange factor 1 [K18443]
- 112253973: Golgi-specific brefeldin A-resistance guanine nucleotide exchange factor 1 isoform X1 [K18443]
- wash1 (112218626): WASH complex subunit 1 isoform X1 [K18461]
- 112245129: LOW QUALITY PROTEIN: WASH complex subunit 1 [K18461]
- washc2c (112256197): WASH complex subunit 2 isoform X1 [K18462]
- 112214207: WASH complex subunit 3 [K18463]
- washc3 (112217004): WASH complex subunit 3 [K18463]
- 112235825: LOW QUALITY PROTEIN: WASH complex subunit 5-like [K18464]
- 112242866: LOW QUALITY PROTEIN: WASH complex subunit 5-like [K18464]
- washc4 (112225991): WASH complex subunit 4 isoform X1 [K18465]
- 112224661: vacuolar protein sorting-associated protein 26A [K18466]
- 112228451: vacuolar protein sorting-associated protein 26B-like isoform X1 [K18466]
- 112245047: vacuolar protein sorting-associated protein 26B-like [K18466]
- vps26a (112257167): vacuolar protein sorting-associated protein 26A [K18466]
- 112265553: vacuolar protein sorting-associated protein 26B-like [K18466]
- 112267132: vacuolar protein sorting-associated protein 26B-like [K18466]
- 112220372: vacuolar protein sorting-associated protein 29 isoform X1 [K18467]
- 112230930: vacuolar protein sorting-associated protein 29 isoform X1 [K18467]
- 112249077: vacuolar protein sorting-associated protein 35 isoform X1 [K18468]
- 112263548: vacuolar protein sorting-associated protein 35 isoform X1 [K18468]
- 112225107: actin-related protein 3 [K18584]
- actr3b (112233579): actin-related protein 3B [K18584]
- 112235067: actin-related protein 3 [K18584]
- 112253835: actin-related protein 3 isoform X1 [K18584]
- 112266485: actin-related protein 3 [K18584]
- 112233897: protein kinase C zeta type-like isoform X1 [K18952; EC 2.7.11.13]
- 112235201: protein kinase C zeta type-like [K18952; EC 2.7.11.13]
- 112265425: spartin isoform X1 [K19366]
- spg21 (112227844): maspardin [K19367]
- 121845996: maspardin [K19367]
- zfyve27 (112230076): protrudin [K19368]
- 112225936: LOW QUALITY PROTEIN: WAS/WASL-interacting protein family member 2-like [K19475]
- 112242717: LOW QUALITY PROTEIN: WAS/WASL-interacting protein family member 1 [K19475]
- 112245695: LOW QUALITY PROTEIN: WAS/WASL-interacting protein family member 2 [K19475]
- 112258562: LOW QUALITY PROTEIN: WAS/WASL-interacting protein family member 2-like [K19475]
- 112265220: LOW QUALITY PROTEIN: WAS/WASL-interacting protein family member 2 [K19475]
- sh3glb2b (112220091): endophilin-B2b isoform X1 [K21269]
- 112248333: endophilin-B2 isoform X1 [K21269]
- 112263073: endophilin-B2 isoform X1 [K21269]
- 112266398: endophilin-B1-like [K21269]
- cblb (112216734): E3 ubiquitin-protein ligase CBL-B-B [K22517; EC 2.3.2.27]
- 112226563: E3 ubiquitin-protein ligase CBL-like [K22518; EC 2.3.2.27]
- cblc (112235278): E3 ubiquitin-protein ligase CBL [K22518; EC 2.3.2.27]
- dnm2a (112226206): dynamin-3 isoform X1 [K23484; EC 3.6.5.5]
- 112259054: LOW QUALITY PROTEIN: dynamin-2 [K23484; EC 3.6.5.5]
- 112235777: mothers against decapentaplegic homolog 3 [K23605]
- smad3b (112238080): mothers against decapentaplegic homolog 3b isoform X1 [K23605]
- wasla (112220150): LOW QUALITY PROTEIN: neural Wiskott-Aldrich syndrome protein [K23612]
- si:dkey-197j19.6 (112254632): neural Wiskott-Aldrich syndrome protein isoform X1 [K23612]
- chmp4c (112227986): charged multivesicular body protein 4c [K24782]
